L-cysteine biosynthesis in Oricola cellulosilytica

Class: Amino-acid biosynthesis. Proteins placed by automatic annotation (unreviewed entries).

Sub-pathway: L-cysteine from L-serine
Step 1 of 2: serine O-acetyltransferase (EC 2.3.1.30). Genes: cysE (E0D97_11045, A0A4R0PBY5)
  L-serine + acetyl-CoA = O-acetyl-L-serine + CoA [RHEA:24560]
